7,8-dihydroneopterin triphosphate biosynthesis in Coniochaeta ligniaria NRRL 30616

Class: Cofactor biosynthesis. Proteins placed by automatic annotation (unreviewed entries).

Other members. Genes: CONLIGDRAFT_358314 (A0A1J7IS05)
